One subsystem of AGORA2 Helicobacter winghamensis ATCC BAA 430, a genome-scale metabolic model of Helicobacter winghamensis ATCC BAA 430, version 2.01: 13 reactions and 15 genes.
Reactions are grouped by the subsystem they have in other AGORA2 strains.

1. aconitase (half-reaction A, Citrate hydro-lyase), EC 4.2.1.3
   Citrate ⇌ cis-Aconitate + H2O  (cytoplasm)
   Genes: 556267.4.peg.1062

2. aconitase (half-reaction B, Isocitrate hydro-lyase), EC 4.2.1.3
   cis-Aconitate + H2O ⇌ Isocitrate  (cytoplasm)
   Genes: 556267.4.peg.1062

3. Isocitrate Dehydrogenase (NADP), EC 1.1.1.42
   Isocitrate + NADP+ → 2-Oxoglutarate + CO2 + NADPH  (cytoplasm)
   Genes: 556267.4.1443_10.peg or 556267.4.1443_10.peg

4. 2-oxoglutarate synthase (rev), EC 1.2.7.3
   CO2 + Reduced ferredoxin + Succinyl-CoA ⇌ 2-Oxoglutarate + CoA + Oxidized ferredoxin + H+  (cytoplasm)
   Genes: 556267.4.peg.1478 and 556267.4.peg.1479 and 556267.4.peg.1480

5. Oxaloacetate synthase, reversible, EC 2.3.3.1, 2.3.3.3, 4.1.3.7
   Citrate + CoA + H+ ⇌ Acetyl-CoA + H2O + Oxaloacetate  (cytoplasm)
   Genes: 556267.4.1547.peg

6. Malate Dehydrogenase, EC 1.1.1.299, 1.1.1.37
   L-malate + NAD+ ⇌ H+ + NADH + Oxaloacetate  (cytoplasm)
   Genes: 556267.4.1482_38.peg

7. pyruvate carboxylase, EC 6.4.1.1
   ATP + Bicarbonate + Pyruvate → ADP + H+ + Oxaloacetate + phosphate  (cytoplasm)
   Genes: 556267.4.peg.147 and 556267.4.peg.150

8. fumarate reductase, EC 1.3.99.1
   Fumarate + Menaquinol 8 → Menaquinone 8 + Succinate  (cytoplasm)
   Genes: 556267.4.238_25.peg

9. succinate dehydrogenase (irreversible) (menaquinone8)
   Menaquinone 8 + Succinate → Fumarate + Menaquinol 8  (cytoplasm)
   Genes: 556267.4.peg.236 and 556267.4.peg.237 and 556267.4.peg.238

10. fumarate reductase, EC 1.3.99.1
   2-Demethylmenaquinol 8 + Fumarate → 2-Demethylmenaquinone 8 + Succinate  (cytoplasm)
   Genes: 556267.4.238_25.peg

11. fumarate reductase, EC 1.3.99.1
   Fumarate + Ubiquinol-8 → Ubiquinone-8 + Succinate  (cytoplasm)

12. Fumarase, EC 4.2.1.2
   Fumarate + H2O ⇌ L-malate  (cytoplasm)
   Genes: 556267.4.1602_36.peg

13. (S)-Malate:FAD oxidoreductase, irreversible
   FAD + L-malate → FADH2 + Oxaloacetate  (cytoplasm)
   Genes: 556267.4.peg.1127

Genes: 556267.4.peg.1062, 556267.4.238_25.peg, 556267.4.1602_36.peg, 556267.4.1443_10.peg, 556267.4.peg.1127, 556267.4.1482_38.peg, 556267.4.1547.peg, 556267.4.peg.1478, 556267.4.peg.1479, 556267.4.peg.1480, 556267.4.peg.147, 556267.4.peg.150, 556267.4.peg.236, 556267.4.peg.237, 556267.4.peg.238

Subsystem: Citric acid cycle